L-lysine biosynthesis via AAA pathway in Kouleothrix aurantiaca

Class: Amino-acid biosynthesis. Proteins placed by automatic annotation (unreviewed entries).

Sub-pathway: L-lysine from L-alpha-aminoadipate (Thermus route)
Step 3 of 5: [amino-group carrier protein]-6-phospho-L-2-aminoadipate reductase (EC 1.2.1.103). Genes: lysY (SE17_06675, A0A0P9HGK9)
  [amino-group carrier protein]-C-terminal-N-(1-carboxy-5-oxopentan-1-yl)-L-glutamine + phosphate + NADP(+) = [amino-group carrier protein]-C-terminal-N-(1-carboxy-5-phosphooxy-5-oxopentan-1-yl)-L-glutamine + NADPH + H(+) [RHEA:41948]
Step 4 of 5: [amino group carrier protein]-gamma-(L-lysyl)-L-glutamate aminotransferase (EC 2.6.1.118). Genes: lysJ (SE17_12785, A0A0P9DHP1)
  [amino-group carrier protein]-C-terminal-gamma-(L-lysyl)-L-glutamate + 2-oxoglutarate = [amino-group carrier protein]-C-terminal-N-(1-carboxy-5-oxopentan-1-yl)-L-glutamine + L-glutamate [RHEA:41952]
